Arginine biosynthesis - Mycobacterium shinjukuense
KEGG pathway mshj00220
Organism: Mycobacterium shinjukuense (Prokaryotes > Bacteria > Actinomycetota > Mycobacterium)
Projected from a reference pathway through KEGG orthologs, so not all of it need apply to this organism.
Class: Metabolism > Amino acid metabolism

Ornithine biosynthesis, glutamate => ornithine (module M00028, complete in this genome)
1. L-Glutamate => N-Acetyl-L-glutamate. Acetyl-CoA + L-Glutamate <=> CoA + N-Acetyl-L-glutamate (R00259, EC 2.3.1.1). Catalysed by amino-acid N-acetyltransferase: argA (MSHI_20990); glutamate N-acetyltransferase / amino-acid N-acetyltransferase: argJ (MSHI_15530).
2. N-Acetyl-L-glutamate => N-Acetyl-L-glutamate 5-phosphate. ATP + N-Acetyl-L-glutamate <=> ADP + N-Acetyl-L-glutamate 5-phosphate (R02649, EC 2.7.2.8). Catalysed by acetylglutamate kinase: argB (MSHI_15520).
3. N-Acetyl-L-glutamate 5-phosphate => N-Acetyl-L-glutamate 5-semialdehyde. N-Acetyl-L-glutamate 5-semialdehyde + Orthophosphate + NADP+ <=> N-Acetyl-L-glutamate 5-phosphate + NADPH + H+ (R03443, EC 1.2.1.38). Catalysed by N-acetyl-gamma-glutamyl-phosphate reductase: argC (MSHI_15540).
4. N-Acetyl-L-glutamate 5-semialdehyde => N-Acetylornithine. N-Acetylornithine + 2-Oxoglutarate <=> N-Acetyl-L-glutamate 5-semialdehyde + L-Glutamate (R02283, EC 2.6.1.11). Catalysed by acetylornithine/N-succinyldiaminopimelate aminotransferase: argD (MSHI_15510).
5. N-Acetylornithine <=> L-Ornithine. N-Acetylornithine + L-Glutamate <=> L-Ornithine + N-Acetyl-L-glutamate (R02282, EC 2.3.1.35). Catalysed by glutamate N-acetyltransferase / amino-acid N-acetyltransferase: argJ.

Arginine biosynthesis, ornithine => arginine (module M00844, complete in this genome)
1. Carbamoyl phosphate + L-Ornithine => L-Citrulline. Carbamoyl phosphate + L-Ornithine <=> Orthophosphate + L-Citrulline (R01398, EC 2.1.3.3). Catalysed by ornithine carbamoyltransferase: argF (MSHI_15500).
2. L-Citrulline + L-Aspartate => N-(L-Arginino)succinate. ATP + L-Citrulline + L-Aspartate <=> AMP + Diphosphate + N-(L-Arginino)succinate (R01954, EC 6.3.4.5). Catalysed by argininosuccinate synthase: argG (MSHI_15480).
3. N-(L-Arginino)succinate => L-Arginine + Fumarate. N-(L-Arginino)succinate <=> Fumarate + L-Arginine (R01086, EC 4.3.2.1). Catalysed by argininosuccinate lyase: argH (MSHI_15470).

Ornithine-ammonia cycle (module M00978, partly present)
1. Ammonia => L-Glutamine. ATP + L-Glutamate + Ammonia <=> ADP + Orthophosphate + L-Glutamine (R00253, EC 6.3.1.2). Catalysed by glutamine synthetase: glnA2 (MSHI_10460), glnA1 (MSHI_10490), glnA3 (MSHI_13190), glnA4 (MSHI_22180).
2. L-Glutamine => Carbamoyl phosphate. 2 ATP + L-Glutamine + HCO3- + H2O <=> 2 ADP + Orthophosphate + L-Glutamate + Carbamoyl phosphate (R00575, EC 6.3.5.5). Catalysed by carbamoyl-phosphate synthase large subunit: carB (MSHI_18490); carbamoyl-phosphate synthase small subunit: carA (MSHI_18500).
3. Carbamoyl phosphate => L-Citrulline. Reaction R01398 (argF), as in step 1 of module M00844.
4. L-Citrulline => N-(L-Arginino)succinate. Reaction R01954 (argG), as in step 2 of module M00844.
5. N-(L-Arginino)succinate => L-Arginine. Reaction R01086 (argH), as in step 3 of module M00844.
6. L-Arginine => CO2 + Ammonia. Reaction R13308. No gene is listed for this step.

Further reactions
  L-Glutamate <=> Ammonia. L-Glutamate + NAD+ + H2O <=> 2-Oxoglutarate + Ammonia + NADH + H+ (R00243, EC 1.4.1.2). Catalysed by glutamate dehydrogenase: gdh (MSHI_22790).
  L-Arginine <=> L-Citrulline. L-Arginine + H2O <=> L-Citrulline + Ammonia (R00552, EC 3.5.3.6). Catalysed by arginine deiminase: arcA (MSHI_01970).
  L-Glutamine => Ammonia. L-Glutamine + H2O <=> L-Glutamate + Ammonia (R00256, EC 3.5.1.2, 6.3.5.5). Catalysed by carbamoyl-phosphate synthase large subunit: carB; carbamoyl-phosphate synthase small subunit: carA; phosphoribosylformylglycinamidine synthase subunit PurQ / glutaminase: purQ (MSHI_40140).
  2-Oxoglutarate => L-Glutamate. L-Alanine + 2-Oxoglutarate <=> Pyruvate + L-Glutamate (R00258, EC 2.6.1.2). Catalysed by alanine-synthesizing transaminase: aspC (MSHI_31420).

Modules complete in this genome
  Ornithine biosynthesis, glutamate => ornithine (M00028)
  Arginine biosynthesis, ornithine => arginine (M00844)
